EMBL GEMs Tetragenococcus muriaticus DSM 15685: Methionine Metabolism
Organism: Tetragenococcus muriaticus DSM 15685
20 reactions and 8 genes.
The model file names no subsystems; reactions are grouped by the subsystem or pathway that their identifiers have in BiGG, VMH, KEGG or MetaCyc, so a group may be only a fragment of its pathway.

1. Adenosylhomocysteinase, EC 3.3.1.1
   S-Adenosyl-L-homocysteine + H2O <=> Adenosine + L-Homocysteine  (cytosol)

2. Methionine synthase, EC 2.1.1.13
   5-Methyltetrahydrofolate + L-Homocysteine => H+ + L-Methionine + 5,6,7,8-Tetrahydrofolate  (cytosol)
   Genes: WP_028789534.1

3. Methionine adenosyltransferase, EC 2.5.1.6
   ATP + H2O + L-Methionine => S-Adenosyl-L-methionine + Phosphate + Diphosphate  (cytosol)
   Genes: WP_028791026.1

4. Methionine oxidation (spontaneous)
   Hydrogen peroxide + L-Methionine => H2O + L-Methionine Sulfoxide  (cytosol)
   Genes: none (spontaneous)

5. L-methionine-S-oxide reductase, EC 1.8.4.14
   L-Methionine Sulfoxide + Reduced thioredoxin => H2O + L-Methionine + Oxidized thioredoxin  (cytosol)
   Genes: WP_028790978.1

6. Methionine oxidation 2 (spontaneous)
   Hydrogen peroxide + L-Methionine => H2O + L-methionine-R-sulfoxide  (cytosol)
   Genes: none (spontaneous)

7. L-methionine-R-sulfoxide reductase, EC 1.8.4.14
   L-methionine-R-sulfoxide + Reduced thioredoxin => H2O + L-Methionine + Oxidized thioredoxin  (cytosol)
   Genes: WP_028790978.1

8. METS, EC 2.1.1.13
   5-Methyltetrahydrofolate + L-Homocysteine => L-Methionine + 5,6,7,8-Tetrahydrofolate  (cytosol)
   Genes: WP_028789534.1

9. S-adenosylhomocysteine nucleosidase, EC 3.2.2.9
   S-Adenosyl-L-homocysteine + H2O => Adenine + S-Ribosyl-L-homocysteine  (cytosol)
   Genes: WP_028790356.1

10. S-ribosylhomocysteine cleavage enzyme, EC 4.4.1.21
   S-Ribosyl-L-homocysteine => 4,5-dihydroxy-2,3-pentanedione + L-Homocysteine  (cytosol)
   Genes: WP_028789527.1

11. 4,5-dihydroxy-2,3-pentanedione cyclization (spontaneous)
   4,5-dihydroxy-2,3-pentanedione => H2O + 4-hydroxy-5-methyl-3(2H)-furanone  (cytosol)
   Genes: none (spontaneous)

12. Homoserine O trans acetylase, EC 2.3.1.31
   Acetyl-CoA + L-Homoserine <=> CoA + O Acetyl L homoserine  (cytosol)

13. O acetylhomoserine  thiol  lyase, EC 2.5.1.49
   Hydrogen sulfide + O Acetyl L homoserine => Acetate + H+ + L-Homocysteine  (cytosol)
   Genes: WP_028790279.1

14. Metb1, EC 2.5.1.48
   L-Cysteine + O Acetyl L homoserine => Acetate + L-Cystathionine + H+  (cytosol)
   Genes: WP_028790279.1

15. Cystathionine g lyase, EC 4.4.1.1
   L-Cystathionine + H2O => 2-Oxobutanoate + L-Cysteine + Ammonium  (cytosol)
   Genes: WP_028790279.1

16. O-succinylhomoserine lyase (L-cysteine), EC 2.5.1.48
   L-Cysteine + O-Succinyl-L-homoserine => L-Cystathionine + H+ + Succinate  (cytosol)
   Genes: WP_028790279.1

17. Cystathionine b-lyase, EC 4.4.1.8
   L-Cystathionine + H2O => L-Homocysteine + Ammonium + Pyruvate  (cytosol)
   Genes: WP_028789755.1

18. Homoserine O-succinyltransferase, EC 2.3.1.46
   L-Homoserine + Succinyl-CoA => CoA + O-Succinyl-L-homoserine  (cytosol)
   Genes: WP_028790941.1

19. O-succinylhomoserine lyase (H2S), EC 2.5.1.48
   Hydrogen sulfide + O-Succinyl-L-homoserine => H+ + L-Homocysteine + Succinate  (cytosol)
   Genes: WP_028790279.1

20. O succinylhomoserine lyase  elimination   reversible, EC 4.2.99.9
   H2O + O-Succinyl-L-homoserine => 2-Oxobutanoate + H+ + Ammonium + Succinate  (cytosol)
   Genes: WP_028790279.1

Genes: WP_028790356.1, WP_028790279.1, WP_028789755.1, WP_028790941.1, WP_028791026.1, WP_028789534.1, WP_028790978.1, WP_028789527.1